CTP biosynthesis via salvage pathway in Rhamnella rubrinervis

Class: Pyrimidine metabolism. Proteins placed by automatic annotation (unreviewed entries).

Sub-pathway: CTP from cytidine
Step 1 of 3: uridine/cytidine kinase (EC 2.7.1.48). Genes: FNV43_RR22307 (A0A8K0GV34), FNV43_RR14240 (A0A8K0MG88)
  uridine + ATP = UMP + ADP + H(+) [RHEA:16825]
  cytidine + ATP = CMP + ADP + H(+) [RHEA:24674]
Step 1 of 3: uridine/cytidine kinase (EC 2.7.1.48). Genes: FNV43_RR03701 (A0A8K0MNX4)
  cytidine + ATP = CMP + ADP + H(+) [RHEA:24674]
  uridine + ATP = UMP + ADP + H(+) [RHEA:16825]
